Protein modification > phosphorylation > protein kinase (CDC7)
Lotus japonicus, MapMan bin assignment (MapMan store resource 543)

Identifier: 18.4.10
Parent bin: Protein modification > phosphorylation

Genes assigned to this bin (1):
- lotjagi3g1v0068200
